# Viral life cycle - HIV-1 - Labilithrix luteola
KEGG pathway llu03250
Organism: Labilithrix luteola (Prokaryotes > Bacteria > Myxococcota > Labilithrix)
Projected from a reference pathway through KEGG orthologs, so not all of it need apply to this organism.
Only part of this genome's gene assignments is listed here.
Class: Genetic Information Processing > Information processing in viruses

[Genes]
AKJ09_04156: Peptidyl-prolyl cis-trans isomerase [K03767; EC 5.2.1.8]
AKJ09_07544: Peptidyl-prolyl cis-trans isomerase [K03767; EC 5.2.1.8]
AKJ09_10325: Peptidyl-prolyl cis-trans isomerase [K03767; EC 5.2.1.8]
AKJ09_08540: Peptidyl-prolyl cis-trans isomerase PpiD [K09578; EC 5.2.1.8]
